Lipoprotein biosynthesis (diacylglyceryl transfer) in Kribbella rubisoli

Class: Protein modification. Proteins placed by automatic annotation (unreviewed entries).

Member: phosphatidylglycerol--prolipoprotein diacylglyceryl transferase (EC 2.5.1.145). Genes: lgt (EV645_8356, A0A4Q7VXX5)
  L-cysteinyl-[prolipoprotein] + a 1,2-diacyl-sn-glycero-3-phospho-(1'-sn-glycerol) = an S-1,2-diacyl-sn-glyceryl-L-cysteinyl-[prolipoprotein] + sn-glycerol 1-phosphate + H(+) [RHEA:56712]
